# Protein biosynthesis > ribosome biogenesis > small ribosomal subunit (SSU) > SSU processome > pre-40S ribosomal subunit nuclear assembly > UtpB module > assembly factor (UTP12)

Organism: Sorghum bicolor
Source: MapMan bin assignment (PLAZA 5.0)

Genes assigned to this bin (1):
- LOC8085468 (WD repeat-containing protein 3)

Identifier: 17.1.3.2.1.3.3
Parent bin: Protein biosynthesis > ribosome biogenesis > small ribosomal subunit (SSU) > SSU processome > pre-40S ribosomal subunit nuclear assembly > UtpB module
